Organism: Photorhabdus temperata J3. Proteins placed by automatic annotation (unreviewed entries).

Sub-pathway: glutathione from L-cysteine and L-glutamate
Step 1 of 2: glutamate--cysteine ligase (EC 6.3.2.2). Genes: gshA (O185_10250, U7R0Y9)
  L-cysteine + L-glutamate + ATP = gamma-L-glutamyl-L-cysteine + ADP + phosphate + H(+) [RHEA:13285]
Step 2 of 2: glutathione synthase (EC 6.3.2.3). Genes: gshB (O185_16315, U7QW10)
  gamma-L-glutamyl-L-cysteine + glycine + ATP = glutathione + ADP + phosphate + H(+) [RHEA:13557]

Pathway: glutathione biosynthesis (sulfur metabolism) in Photorhabdus temperata J3.
